Organism: Rodentibacter mrazii. Proteins placed by automatic annotation (unreviewed entries).

Sub-pathway: CDP-diacylglycerol from sn-glycerol 3-phosphate
Step 1 of 3: glycerol-3-phosphate 1-O-acyltransferase (EC 2.3.1.15). Genes: plsB (BKK47_04080, A0A1V3IHP7)
  sn-glycerol 3-phosphate + an acyl-CoA = a 1-acyl-sn-glycero-3-phosphate + CoA [RHEA:15325]
Step 2 of 3: 1-acylglycerol-3-phosphate O-acyltransferase (EC 2.3.1.51). Genes: BKK47_00885 (A0A1V3IJI2)
  a 1-acyl-sn-glycero-3-phosphate + an acyl-CoA = a 1,2-diacyl-sn-glycero-3-phosphate + CoA [RHEA:19709]
Step 3 of 3: phosphatidate cytidylyltransferase (EC 2.7.7.41). Genes: BKK47_03205 (A0A1V3IIP9)
  a 1,2-diacyl-sn-glycero-3-phosphate + CTP + H(+) = a CDP-1,2-diacyl-sn-glycerol + diphosphate [RHEA:16229]

Pathway: CDP-diacylglycerol biosynthesis (phospholipid metabolism) in Rodentibacter mrazii.
